L-cysteine biosynthesis in Micromonospora pisi

Class: Amino-acid biosynthesis. Proteins placed by automatic annotation (unreviewed entries).

Sub-pathway: L-cysteine from L-homocysteine and L-serine
Step 1 of 2: cystathionine beta-synthase (EC 4.2.1.22). Genes: BDK92_4622 (A0A495JMW1)
  L-homocysteine + L-serine = L,L-cystathionine + H2O [RHEA:10112]
